Organism: Nitrosospira multiformis ATCC 25196, genome GCF_000196355.1 (Betaproteobacteria); 4 of 8 orthologous groups of one pathway present.

- PdxB, 4-phosphoerythronate dehydrogenase (COG1052; EC 1.1.1.290): NMUL_RS09675 (WP_011381163.1, 316 aa)
  4-phospho-D-erythronate + NAD(+) = (R)-3-hydroxy-2-oxo-4-phosphooxybutanoate + NADH + H(+)
- dxs, Deoxyxylulose-5-phosphate synthase (COG1154; EC 2.2.1.7): NMUL_RS01235 (WP_011379598.1, 614 aa)
  D-glyceraldehyde 3-phosphate + pyruvate + H(+) = 1-deoxy-D-xylulose 5-phosphate + CO2
- pdxA, 4-hydroxy-L-threonine phosphate dehydrogenase PdxA (COG1995; EC 1.1.1.262): NMUL_RS02745 (WP_011379881.1, 326 aa)
  4-(phosphooxy)-L-threonine + NAD(+) = 3-amino-2-oxopropyl phosphate + CO2 + NADH
- pdxJ, Pyridoxine 5'-phosphate synthase PdxJ (COG0854; EC 2.6.99.2): NMUL_RS09220 (WP_041353082.1, 241 aa)
  3-amino-2-oxopropyl phosphate + 1-deoxy-D-xylulose 5-phosphate = pyridoxine 5'-phosphate + phosphate + 2 H2O + H(+)
Not found in this genome: pdxK (COG2240), pdxH (COG0259), SNZ1 (COG0214), SNZ2 (COG0311)

Pathway or system: Pyridoxal phosphate biosynthesis.
